A KEGG organism pathway
Organism: Phalacrocorax aristotelis (European shag) (Eukaryotes > Animals > Birds > other Neoaves)
The steps and any description are KEGG's general ones. This genome's genes are matched to them by orthology.
Only part of this genome's gene assignments is listed here.

Reactions
* L-Cysteate => Taurine. L-Cysteate <=> Taurine + CO2 (R01682, EC 4.1.1.15). Catalysed by glutamate decarboxylase: GAD2 (142052469), GAD1 (142057436).
* Taurine => 5-L-Glutamyl-taurine. (5-L-Glutamyl)-peptide + Taurine <=> Peptide + 5-L-Glutamyl-taurine (R01687, EC 2.3.2.2). Catalysed by gamma-glutamyltranspeptidase / glutathione hydrolase: GGT7 (142064001); gamma-glutamyltranspeptidase / glutathione hydrolase / leukotriene-C4 hydrolase: GGT1 (142064708), GGT5 (142064941).
* Taurine => Taurocholate. Choloyl-CoA + Taurine <=> CoA + Taurocholate (R03720, EC 2.3.1.65). Catalysed by bile acid-CoA:amino acid N-acyltransferase: 142058055.
* 3-Sulfino-L-alanine => Hypotaurine. 3-Sulfino-L-alanine <=> Hypotaurine + CO2 (R02466, EC 4.1.1.15). Catalysed by glutamate decarboxylase: GAD2, GAD1.

This pathway is Taurine and hypotaurine metabolism - Phalacrocorax aristotelis (European shag).
KEGG pathway parx00430
Class: Metabolism > Metabolism of other amino acids
